# Protein biosynthesis > organelle machinery > plastidial ribosome > small ribosomal subunit proteome > component psRPS14

Organism: Oropetium thomaeum
Source: MapMan bin assignment (PLAZA 5.0)

Genes assigned to this bin (2):
- Ot_Un136_gn40129
- Ot_Un168_gn40540

Identifier: 17.7.2.2.14
Parent bin: Protein biosynthesis > organelle machinery > plastidial ribosome > small ribosomal subunit proteome
